Tetrahydrofolate biosynthesis in Adlercreutzia rubneri

Class: Cofactor biosynthesis. Proteins placed by automatic annotation (unreviewed entries).

Sub-pathway: 7,8-dihydrofolate from 2-amino-4-hydroxy-6-hydroxymethyl-7,8-dihydropteridine diphosphate and 4-aminobenzoate
Step 1 of 2: dihydropteroate synthase (EC 2.5.1.15); 2-amino-4-hydroxy-6-hydroxymethyldihydropteridine diphosphokinase (EC 2.7.6.3). Genes: folP (GO707_03000, A0A7K1T3G6)
  (7,8-dihydropterin-6-yl)methyl diphosphate + 4-aminobenzoate = 7,8-dihydropteroate + diphosphate [RHEA:19949]
  6-hydroxymethyl-7,8-dihydropterin + ATP = (7,8-dihydropterin-6-yl)methyl diphosphate + AMP + H(+) [RHEA:11412]
